# Atrazine degradation - Pseudomonas tolaasii
KEGG pathway ptol00791
Organism: Pseudomonas tolaasii (Prokaryotes > Bacteria > other Gammaproteobacteria > Pseudomonas)
Derived from the reference map by orthology, which does not show that the pathway is active here.
Only part of this genome's gene assignments is listed here.
Class: Metabolism > Xenobiotics biodegradation and metabolism

## Reactions
- Urea => CO2. Urea + H2O <=> CO2 + 2 Ammonia (R00131, EC 3.5.1.5). Catalysed by urease subunit alpha: ureC (I7845_02975); urease subunit beta: I7845_02980; urease subunit gamma: I7845_02995.
- Urea-1-carboxylate => CO2. Urea-1-carboxylate + H2O <=> 2 CO2 + 2 Ammonia (R00005, EC 3.5.1.54). Catalysed by allophanate hydrolase: atzF (I7845_07120).
- Urea => HCO3-. Urea + 2 H2O <=> HCO3- + 2 Ammonia (R13420, EC 3.5.1.5). Catalysed by urease subunit alpha: ureC; urease subunit beta: I7845_02980; urease subunit gamma: I7845_02995.
- Carboxyguanidine + H2O <=> Urea-1-carboxylate + Ammonia (R13628, EC 3.5.1.140). Catalysed by carboxyguanidine deiminase: I7845_07130.
